Clusters of the STRING functional association network
Organism: Selaginella moellendorffii
Each line gives the genes, then the name.

D8QVV4_SELML, D8QW12_SELML, D8R3M5_SELML, D8SA45_SELML, D8SMV9_SELML -> Polo-like kinase mediated events, and LEAF RUST 10 DISEASE-RESISTANCE LOCUS RECEPTOR-LIKE PROTEIN KINASE-like 1.1/1.2/1.3/1.4/1.5
D8RZ02_SELML, CPK17-2_2, CPK7-2, D8SRG7_SELML, D8TFU3_SELML -> Ubiquitin protein ligase binding, and EF-hand, calcium binding motif
D8QML7_SELML, D8QNA4_SELML, D8QPS6_SELML, D8QST7_SELML, D8QSY2_SELML, D8QW32_SELML, NDPK3-1, D8QYR9_SELML, D8R215_SELML, D8R2E1_SELML, D8R2N7_SELML, D8R4X7_SELML, D8R6B2_SELML, D8R6W7_SELML, D8R8W9_SELML, D8RBF9_SELML, NDPK1-1, D8RLY5_SELML, D8RPB1_SELML, D8RPI5_SELML, D8RQ70_SELML, D8RR36_SELML, D8RRX9_SELML, NDPK3-2, D8RVN6_SELML, NDPK2-1, D8RZG0_SELML, D8S141_SELML, NDPK2-2, D8S418_SELML, D8S4P2_SELML, D8S5U8_SELML, D8S623_SELML, D8SAU1_SELML, D8SAY7_SELML, D8SES3_SELML, D8SGH2_SELML, D8SKP8_SELML, D8SLB9_SELML, D8SM20_SELML, D8SM91_SELML, D8SMJ6_SELML, D8SMM7_SELML, D8T2Q2_SELML, D8T929_SELML, D8TDQ7_SELML -> Nucleobase-containing compound kinase activity, and Pyruvate kinase
D8QW09_SELML, D8S910_SELML, D8SD04_SELML, D8SH64_SELML, D8SLN3_SELML -> Tyrosine kinase, catalytic domain, and Mitochondrial proton-transporting ATP synthase complex
D8QML7_SELML, D8QNA4_SELML, D8QPS6_SELML, D8QST7_SELML, D8QSY2_SELML, D8QW32_SELML, NDPK3-1, D8QYR9_SELML, D8R215_SELML, D8R2E1_SELML, D8R4X7_SELML, D8R6B2_SELML, D8R6W7_SELML, D8R8W9_SELML, D8RBF9_SELML, NDPK1-1, D8RLY5_SELML, D8RPB1_SELML, D8RPI5_SELML, D8RRX9_SELML, NDPK3-2, D8RVN6_SELML, NDPK2-1, D8S141_SELML, NDPK2-2, D8S418_SELML, D8S4P2_SELML, D8S5U8_SELML, D8SAU1_SELML, D8SAY7_SELML, D8SGH2_SELML, D8SKP8_SELML, D8SLB9_SELML, D8SM20_SELML, D8SM91_SELML, D8SMJ6_SELML, D8SMM7_SELML, D8T2Q2_SELML, D8T929_SELML, D8TDQ7_SELML -> AAA domain, and CTP metabolic process
D8QU14_SELML, D8QWK9_SELML, D8RIH2_SELML, D8RUE0_SELML, D8S2F7_SELML, D8S553_SELML, D8S8G0_SELML, D8S8V2_SELML, D8SCF1_SELML, D8SEQ6_SELML, D8SGM9_SELML, D8SHP2_SELML, D8T6A3_SELML, D8T9Y7_SELML, D8TFG7_SELML -> Mixed, incl. Legume lectin, beta chain, Mn/Ca-binding site, and Response to cycloheximide
D8QWK9_SELML, D8RIH2_SELML, D8S553_SELML, D8S8V2_SELML, D8SCF1_SELML, D8SGM9_SELML, D8TFG7_SELML -> Mixed, incl. Legume lectin, beta chain, Mn/Ca-binding site, and Calcium-dependent protein kinase activity
D8QML7_SELML, D8QNA4_SELML, D8QPS6_SELML, D8QST7_SELML, D8QSY2_SELML, D8QW32_SELML, NDPK3-1, D8QYR9_SELML, D8R215_SELML, D8R2E1_SELML, D8R4X7_SELML, D8R6W7_SELML, D8R8W9_SELML, D8RBF9_SELML, D8RPB1_SELML, D8RPI5_SELML, D8RRX9_SELML, D8RVN6_SELML, NDPK2-1, D8S141_SELML, NDPK2-2, D8S418_SELML, D8S4P2_SELML, D8S5U8_SELML, D8SAU1_SELML, D8SAY7_SELML, D8SGH2_SELML, D8SKP8_SELML, D8SLB9_SELML, D8SM20_SELML, D8SMJ6_SELML, D8SMM7_SELML, D8T2Q2_SELML, D8T929_SELML, D8TDQ7_SELML -> Mixed, incl. AAA domain, and Pyruvate kinase
D8QU14_SELML, D8S2F7_SELML, D8S8G0_SELML, D8SEQ6_SELML, D8SHP2_SELML -> Response to cycloheximide, and Cell surface receptor signaling pathway
D8QML7_SELML, D8QNA4_SELML, D8QPS6_SELML, D8QW32_SELML, NDPK3-1, D8QYR9_SELML, D8R215_SELML, D8R2E1_SELML, D8R4X7_SELML, D8R6W7_SELML, D8RBF9_SELML, D8RPB1_SELML, D8RPI5_SELML, D8RRX9_SELML, D8RVN6_SELML, D8S141_SELML, NDPK2-2, D8S418_SELML, D8SAU1_SELML, D8SAY7_SELML, D8SGH2_SELML, D8SKP8_SELML, D8SLB9_SELML, D8SM20_SELML, D8SMJ6_SELML, D8T2Q2_SELML, D8T929_SELML, D8TDQ7_SELML -> Mixed, incl. AAA domain, and Pyruvate kinase, active site
D8R2Q6_SELML, D8RPW9_SELML, D8RZQ9_SELML, D8S546_SELML, D8SP42_SELML -> Mixed, incl. Jacalin-like lectin domain, and Legume lectin domain
CPK5-1, D8QWI0_SELML, CPK5-2, CPK1-2, D8RRM2_SELML, D8RUB4_SELML, D8SIA5_SELML -> Nitrile metabolic process, and Calcium-dependent protein kinase activity
D8QNA4_SELML, NDPK3-1, D8QYR9_SELML, D8R6W7_SELML, D8RPB1_SELML, D8SKP8_SELML, D8SLB9_SELML, D8SM20_SELML, D8SMJ6_SELML, D8T2Q2_SELML, D8TDQ7_SELML -> Mixed, incl. NTPase, and Adenylate kinase isoenzyme 6
D8QSC4_SELML, D8QVF7_SELML, D8R1I7_SELML, D8S0E1_SELML, D8SAI4_SELML, D8SIZ4_SELML, D8SM45_SELML, D8SQC0_SELML, D8ST11_SELML, D8SUL2_SELML, D8TA35_SELML, D8TB11_SELML, D8TDP1_SELML -> Mixed, incl. Receptor-like protein kinase ANXUR1-like, and Legume lectin domain
D8QVF7_SELML, D8S0E1_SELML, D8SIZ4_SELML, D8SM45_SELML, D8TA35_SELML, D8TB11_SELML, D8TDP1_SELML -> Mixed, incl. Receptor-like protein kinase ANXUR1-like, and S-receptor-like serine/threonine-protein kinase
NDPK3-1, D8RPB1_SELML, D8SM20_SELML, D8SMJ6_SELML, D8T2Q2_SELML -> NTPase, and ATP cone domain
Rab11;A2-1, RHD2L9-1, D8RT05_SELML, D8S2L4_SELML, RHD2L9-2 -> NAD(P)H oxidase H2O2-forming activity, and Rab subfamily of small GTPases
OST3-1, D8QY92_SELML, D8R0R3_SELML, ABI5C-1, OST3-2, D8R3C6_SELML, ABI5A-1, D8R9N5_SELML, D8RBN1_SELML, ABI5B-1, OST2-1, ABI5B-2, ABI5A-2, ABI1A-1, ABI1C-1, D8RXZ8_SELML, ABI5C-2, ABI1A-2, D8S2I5_SELML, D8S619_SELML, D8SCD8_SELML, D8SE89_SELML, D8SF25_SELML, ABI1B-2, D8SHF5_SELML, D8SI12_SELML, OST2-2, D8SRM9_SELML, OST1-1, OST1-2, D8TDB6_SELML -> Mixed, incl. Plant bZIP transcription factors, and Protein phosphatase inhibitor activity
OST3-1, D8QY92_SELML, ABI5C-1, OST3-2, ABI5A-1, ABI5B-1, OST2-1, ABI5B-2, ABI5A-2, ABI1A-1, ABI1C-1, ABI5C-2, ABI1A-2, D8S2I5_SELML, D8SCD8_SELML, D8SF25_SELML, ABI1B-2, D8SHF5_SELML, OST2-2, D8SRM9_SELML, OST1-1, OST1-2, D8TDB6_SELML -> Mixed, incl. Plant bZIP transcription factors, and Protein phosphatase inhibitor activity
D8QY92_SELML, OST3-2, ABI5A-2, ABI1A-1, ABI1C-1, D8S2I5_SELML, D8SCD8_SELML, D8SF25_SELML, ABI1B-2, D8SHF5_SELML, D8SRM9_SELML, OST1-2, D8TDB6_SELML -> Protein phosphatase inhibitor activity, and Peptidyl-threonine dephosphorylation
D8QY92_SELML, ABI1C-1, D8S2I5_SELML, D8SCD8_SELML, D8SF25_SELML, ABI1B-2, D8SHF5_SELML, D8SRM9_SELML -> Protein phosphatase inhibitor activity, and Peptidyl-threonine dephosphorylation
OST3-1, ABI5C-1, OST2-1, ABI5C-2, ABI1A-2, OST1-1 -> Mixed, incl. Plant bZIP transcription factors, and Peptidyl-threonine dephosphorylation
D8R9F8_SELML, D8RF66_SELML, D8RWR1_SELML, D8S686_SELML, D8S6Y3_SELML, D8S7J2_SELML, D8S980_SELML, D8SEI1_SELML, D8SVM5_SELML, D8T9T3_SELML -> Mixed, incl. External side of plasma membrane, and AGC-kinase, C-terminal
D8RF66_SELML, D8RWR1_SELML, D8S686_SELML, D8S7J2_SELML, D8T9T3_SELML -> External side of plasma membrane, and Cellulose biosynthetic process
D8R9F8_SELML, D8S6Y3_SELML, D8S980_SELML, D8SEI1_SELML, D8SVM5_SELML -> AGC-kinase, C-terminal, and Proline-rich receptor-like protein kinase PERK1-13-like
D8QVY0_SELML, D8R6G4_SELML, D8RMV9_SELML, D8RNL8_SELML, D8RRH5_SELML, D8RWF6_SELML, D8RWP9_SELML, D8S1P5_SELML, D8S675_SELML, D8SHK9_SELML, D8SQG3_SELML, D8T5V8_SELML, D8T834_SELML, D8T8P2_SELML, D8T987_SELML, D8TAF1_SELML -> Mixed, incl. G protein-coupled receptor activity, and Peptidase S1C
D8QVY0_SELML, D8RWF6_SELML, D8RWP9_SELML, D8S1P5_SELML, D8SQG3_SELML, D8T8P2_SELML, D8T987_SELML -> Peptidase S1C, and Ethylene-responsive protein kinase Le-CTR1
D8R6G4_SELML, D8RMV9_SELML, D8SHK9_SELML, D8T5V8_SELML, D8TAF1_SELML -> Predicted membrane protein, and High-affinity nitrate transporter
mBAC4-2, D8R663_SELML, D8RLI3_SELML, D8RMZ9_SELML, mBAC4-1 -> Oxidative phosphorylation uncoupler activity, and Receptor-like cytosolic serine/threonine-protein kinase RBK1/2/STUNTED
D8QRA4_SELML, D8QZ30_SELML, D8RA27_SELML, D8RBU1_SELML, D8RG40_SELML, D8RJJ7_SELML, D8RTT7_SELML, D8RXT8_SELML, D8S1M8_SELML, D8S9C0_SELML, D8SPI7_SELML, D8SVS1_SELML, D8T5C4_SELML, D8T968_SELML, D8TCC5_SELML, D8TDW5_SELML -> LysM domain receptor kinase CERK1/LYK3-like, and Peptidoglycan binding
D8QRA4_SELML, D8QZ30_SELML, D8RA27_SELML, D8RJJ7_SELML, D8S1M8_SELML, D8T968_SELML, D8TCC5_SELML, D8TDW5_SELML -> BRCA1-associated protein 2, and LysM domain receptor kinase CERK1/LYK3-like
D8QSD1_SELML, D8R1J8_SELML, SmABCG34, D8RAT4_SELML, D8RCT3_SELML, D8RK98_SELML, D8S6T7_SELML, D8SC02_SELML, D8T7A2_SELML, D8TB86_SELML -> Mixed, incl. Cell recognition, and ABC transporters in lipid homeostasis
D8QSD1_SELML, D8R1J8_SELML, D8RCT3_SELML, D8RK98_SELML, D8TB86_SELML -> Diterpenoid biosynthetic process, and ABC transporters in lipid homeostasis
D8QNA7_SELML, D8QRI3_SELML, D8R0M9_SELML, D8R525_SELML, D8R6W3_SELML, D8RA03_SELML, D8RFL7_SELML, D8RIM5_SELML, D8RMB0_SELML, D8RMQ9_SELML, D8RR96_SELML, D8RR99_SELML, D8RX58_SELML, D8RX64_SELML, D8S386_SELML, D8S3Y0_SELML, D8S614_SELML, D8S7R6_SELML, D8S802_SELML, D8S8V4_SELML, D8S8W8_SELML, D8SCB3_SELML, D8SGJ1_SELML, D8SKG0_SELML, D8SP36_SELML, D8SRR3_SELML, D8SS76_SELML, D8SWS2_SELML, D8T434_SELML, D8TCH5_SELML, D8TDS9_SELML -> Autophagy - other, and UV radiation resistance protein/autophagy-related protein 14
D8QML7_SELML, D8QPS6_SELML, D8R215_SELML, D8R2E1_SELML, D8R4X7_SELML, D8RBF9_SELML, D8RRX9_SELML, D8RVN6_SELML, D8S141_SELML, NDPK2-2, D8T929_SELML -> Mixed, incl. RelA/SpoT, and Nucleoside diphosphate kinase, active site
D8QNA7_SELML, D8QRI3_SELML, D8R0M9_SELML, D8R525_SELML, D8R6W3_SELML, D8RA03_SELML, D8RFL7_SELML, D8RIM5_SELML, D8RMB0_SELML, D8RMQ9_SELML, D8RR99_SELML, D8RX64_SELML, D8S386_SELML, D8S3Y0_SELML, D8S614_SELML, D8S7R6_SELML, D8S802_SELML, D8S8W8_SELML, D8SKG0_SELML, D8SP36_SELML, D8SWS2_SELML, D8T434_SELML, D8TCH5_SELML, D8TDS9_SELML -> Autophagy, and Phosphatidylinositol 3-kinase complex, class III, type I
D8QNA7_SELML, D8QRI3_SELML, D8R0M9_SELML, D8R6W3_SELML, D8RA03_SELML, D8RFL7_SELML, D8RMB0_SELML, D8RR99_SELML, D8RX64_SELML, D8S386_SELML, D8S614_SELML, D8S7R6_SELML, D8S802_SELML, D8S8W8_SELML, D8T434_SELML, D8TCH5_SELML -> Autophagy, and Autophagy protein 16 (ATG16)
D8QNA7_SELML, D8QRI3_SELML, D8R6W3_SELML, D8RFL7_SELML, D8RMB0_SELML, D8S386_SELML, D8S7R6_SELML, D8S802_SELML, D8S8W8_SELML, D8T434_SELML, D8TCH5_SELML -> Autophagy, and Autophagy protein 16 (ATG16)
D8QRI3_SELML, D8RFL7_SELML, D8RMB0_SELML, D8S7R6_SELML, D8T434_SELML, D8TCH5_SELML -> Isopeptide bond, and Autophagy protein 16 (ATG16)
D8QML7_SELML, D8R215_SELML, D8RBF9_SELML, D8RRX9_SELML, NDPK2-2 -> RelA/SpoT, and Ham1 family
